Organism: Pseudooceanicola pacificus. Proteins placed by automatic annotation (unreviewed entries).

Sub-pathway: L-valine from pyruvate
Step 1 of 4: acetolactate synthase (EC 2.2.1.6). Genes: ilvN (GLS40_05590, A0A844W3U4), GLS40_05585 (A0A844WCY7)
  2 pyruvate + H(+) = (2S)-2-acetolactate + CO2 [RHEA:25249]
Step 4 of 4: branched-chain-amino-acid transaminase (EC 2.6.1.42). Genes: ilvE (GLS40_01600, A0A844W7L5)
  L-valine + 2-oxoglutarate = 3-methyl-2-oxobutanoate + L-glutamate [RHEA:24813]
  L-leucine + 2-oxoglutarate = 4-methyl-2-oxopentanoate + L-glutamate [RHEA:18321]
  L-isoleucine + 2-oxoglutarate = (S)-3-methyl-2-oxopentanoate + L-glutamate [RHEA:24801]

Pathway: L-valine biosynthesis (amino-acid biosynthesis) in Pseudooceanicola pacificus.
